Pentose phosphate pathway in Arsenicicoccus cauae

Class: Carbohydrate degradation. Proteins placed by automatic annotation (unreviewed entries).

Sub-pathway: D-glyceraldehyde 3-phosphate and beta-D-fructose 6-phosphate from D-ribose 5-phosphate and D-xylulose 5-phosphate (non-oxidative stage)
Step 2 of 3: transaldolase (EC 2.2.1.2). Genes: tal (GGG17_13470, A0A6I3IWW4)
  D-sedoheptulose 7-phosphate + D-glyceraldehyde 3-phosphate = D-erythrose 4-phosphate + beta-D-fructose 6-phosphate [RHEA:17053]

Sub-pathway: D-ribulose 5-phosphate from D-glucose 6-phosphate (oxidative stage)
Step 1 of 3: glucose-6-phosphate dehydrogenase (NADP(+)) (EC 1.1.1.49); glucose-6-phosphate dehydrogenase [NAD(P)(+)] (EC 1.1.1.363). Genes: zwf (GGG17_13465, A0A6I3IFA0)
  D-glucose 6-phosphate + NADP(+) = 6-phospho-D-glucono-1,5-lactone + NADPH + H(+) [RHEA:15841]
Step 2 of 3: 6-phosphogluconolactonase (EC 3.1.1.31). Genes: pgl (GGG17_13455, A0A6I3J0U0)
  6-phospho-D-glucono-1,5-lactone + H2O = 6-phospho-D-gluconate + H(+) [RHEA:12556]
